Organism: Pandoraea nosoerga. Proteins placed by automatic annotation (unreviewed entries).

Other members. Genes: PNO31109_02834 (A0A5E4VRL8), PNO31109_02838 (A0A5E4VUC8), PNO31109_02833 (A0A5E4VV09)

Pathway: alginate biosynthesis (glycan biosynthesis) in Pandoraea nosoerga.
